One subsystem of 16bestgem Fragilariopsis cylindrus, a genome-scale metabolic model of Fragilariopsis cylindrus: 10 reactions and 53 genes.

- 2-phospho-D-glycerate <-> phosphoenolpyruvate + H2O in the cytosol. enolase, encoded by (FRACYDRAFT_261136 and FRACYDRAFT_184892 and FRACYDRAFT_168155) or (FRACYDRAFT_168155) or (FRACYDRAFT_261136) or (FRACYDRAFT_186201).
- H+ + phosphoenolpyruvate + ADP -> pyruvate + ATP in the cytosol. pyruvate kinase, encoded by (FRACYDRAFT_206063 and FRACYDRAFT_274784) or (FRACYDRAFT_228971 and FRACYDRAFT_225883 and FRACYDRAFT_291567) or (FRACYDRAFT_229379) or (FRACYDRAFT_224993 and FRACYDRAFT_242838) or (FRACYDRAFT_268748 and FRACYDRAFT_182289) or (FRACYDRAFT_260072) or (FRACYDRAFT_224993 and FRACYDRAFT_242838 and FRACYDRAFT_260072) or (FRACYDRAFT_206063) or (FRACYDRAFT_274784) or (FRACYDRAFT_179801).
- 2-phospho-D-glycerate <-> 3-phospho-D-glycerate in the cytosol. phosphoglycerate mutase, encoded by (FRACYDRAFT_238967) or (FRACYDRAFT_188664) or (FRACYDRAFT_234747) or (FRACYDRAFT_243531 and FRACYDRAFT_239726 and FRACYDRAFT_257319) or (FRACYDRAFT_211179) or (FRACYDRAFT_185485) or (FRACYDRAFT_270917) or (FRACYDRAFT_252624) or (FRACYDRAFT_239726) or (FRACYDRAFT_182974 and FRACYDRAFT_163778) or (FRACYDRAFT_182978) or (FRACYDRAFT_239120) or (FRACYDRAFT_141786) or (FRACYDRAFT_250143) or (FRACYDRAFT_232604) or (FRACYDRAFT_211467).
- D-sedoheptulose 7-phosphate + D-glyceraldehyde 3-phosphate <-> D-ribose 5-phosphate + D-xylulose 5-phosphate in the cytosol. transketolase, encoded by (FRACYDRAFT_206899) or (FRACYDRAFT_259678) or (FRACYDRAFT_206407) or (FRACYDRAFT_247629) or (FRACYDRAFT_263399).
- D-ribose 5-phosphate <-> D-ribulose 5-phosphate in the cytosol. ribose 5-phosphate isomerase, encoded by (FRACYDRAFT_276792) or (FRACYDRAFT_207790) or (FRACYDRAFT_274749).
- D-ribulose 5-phosphate + ATP <-> H+ + D-ribulose-1,5-bisphosphate + ADP in the cytosol. Phosphoribulokinase, encoded by FRACYDRAFT_277095.
- D-ribulose-1,5-bisphosphate + CO2 + H2O -> 2 3-phospho-D-glycerate + 2 H+ in the cytosol. small subunit of ribulose-1,5-bisphosphate carboxylase, encoded by (FRACYDRAFT_291571) or (FRACYDRAFT_238689) or (FRACYDRAFT_291573) or (FRACYDRAFT_184723).
- D-ribulose 5-phosphate <-> D-xylulose 5-phosphate in the cytosol. Ribulose-phosphate 3-epimerase, encoded by (FRACYDRAFT_259733) or (FRACYDRAFT_185794) or (FRACYDRAFT_254523) or (FRACYDRAFT_224823 and FRACYDRAFT_254523 and FRACYDRAFT_259733) or (FRACYDRAFT_224823).
- D-erythrose 4-phosphate + D-xylulose 5-phosphate <-> β-D-fructofuranose 6-phosphate + D-glyceraldehyde 3-phosphate in the cytosol. transketolase, encoded by (FRACYDRAFT_259678) or (FRACYDRAFT_206899) or (FRACYDRAFT_247629) or (FRACYDRAFT_206407) or (FRACYDRAFT_263399).
- D-sedoheptulose 7-phosphate + D-glyceraldehyde 3-phosphate <-> D-erythrose 4-phosphate + β-D-fructofuranose 6-phosphate in the cytosol. transaldolase, encoded by (FRACYDRAFT_207931) or (FRACYDRAFT_216674) or (FRACYDRAFT_216674 and FRACYDRAFT_207931).

Subsystem: Rubisco shunt